Pathway: Folate biosynthesis - Pseudomonas allii To-1
KEGG pathway pdal00790
Organism: Pseudomonas allii To-1 (Prokaryotes > Bacteria > other Gammaproteobacteria > Pseudomonadales)
Derived from the reference map by orthology, which does not show that the pathway is active here.
Only part of this genome's gene assignments is listed here.
Class: Metabolism > Metabolism of cofactors and vitamins

[Reactions]
  6-(Hydroxymethyl)-7,8-dihydropterin => 6-Hydroxymethyl-7,8-dihydropterin diphosphate. ATP + 6-(Hydroxymethyl)-7,8-dihydropterin <=> AMP + 6-Hydroxymethyl-7,8-dihydropterin diphosphate (R03503, EC 2.7.6.3). Catalysed by 2-amino-4-hydroxy-6-hydroxymethyldihydropteridine diphosphokinase: folK_1 (PALTO1_50580), folK_2 (PALTO1_53710).
  6-(Hydroxymethyl)-7,8-dihydropterin => Dihydropteroate. 6-(Hydroxymethyl)-7,8-dihydropterin + 4-Aminobenzoate <=> Dihydropteroate + H2O (R03066, EC 2.5.1.15). Catalysed by dihydropteroate synthase: folP (PALTO1_50770).
  6-Hydroxymethyl-7,8-dihydropterin diphosphate => Dihydropteroate. 6-Hydroxymethyl-7,8-dihydropterin diphosphate + 4-Aminobenzoate <=> Diphosphate + Dihydropteroate (R03067, EC 2.5.1.15). Catalysed by dihydropteroate synthase: folP.
  GTP => 2,5-Diamino-6-(5-phospho-D-ribosylamino)pyrimidin-4(3H)-one. GTP + 4 H2O <=> Formate + 2,5-Diamino-6-(5-phospho-D-ribosylamino)pyrimidin-4(3H)-one + 2 Orthophosphate (R00425, EC 3.5.4.25). Catalysed by 3,4-dihydroxy 2-butanone 4-phosphate synthase / GTP cyclohydrolase II: ribBA_1 (PALTO1_21760), ribBA_2 (PALTO1_52590).
  7-Carboxy-7-carbaguanine => 7-Cyano-7-carbaguanine. 2 ATP + Ammonia + 7-Carboxy-7-carbaguanine <=> 2 AMP + 2 Diphosphate + 7-Cyano-7-carbaguanine (R09978, EC 6.3.4.20). Catalysed by 7-cyano-7-deazaguanine synthase: queC (PALTO1_47300).
  Molybdoenzyme molybdenum cofactor => Cytidylyl molybdenum cofactor. Molybdoenzyme molybdenum cofactor + CTP <=> Cytidylyl molybdenum cofactor + Diphosphate (R11582, EC 2.7.7.76). Catalysed by molybdenum cofactor cytidylyltransferase: PALTO1_45540.
  Chorismate => 4-Amino-4-deoxychorismate. Chorismate + L-Glutamine <=> 4-Amino-4-deoxychorismate + L-Glutamate (R01716, EC 2.6.1.85). Catalysed by para-aminobenzoate synthetase component I: pabB (PALTO1_44800).
  4-Amino-4-deoxychorismate => 4-Aminobenzoate. 4-Amino-4-deoxychorismate <=> 4-Aminobenzoate + Pyruvate (R05553, EC 4.1.3.38). Catalysed by 4-amino-4-deoxychorismate lyase: pabC (PALTO1_45400).

[Modules complete in this genome]
  PreQ1 biosynthesis, GTP => 7-Aminomethyl-7-deazaguanine (M00988)
